Organism: Tarenaya hassleriana
Source: MapMan bin assignment (PLAZA 5.0)

Genes assigned to this bin (2):
- THA.LOC104821672
- THA.LOC104818630

MapMan bin: RNA biosynthesis > RNA polymerase II-dependent transcription > transcription co-activation > MEDIATOR complex > tail module > component MED14
Identifier: 15.3.4.4.3.4
Parent bin: RNA biosynthesis > RNA polymerase II-dependent transcription > transcription co-activation > MEDIATOR complex > tail module
